One subsystem of 1206741.4 (emmamglass/ProbioticsAndWomensHealth), a genome-scale metabolic model of Nocardia concava NBRC 100430: 5 reactions and 8 genes.
The model file names no subsystems; reactions are grouped by the subsystem or pathway that their identifiers have in BiGG, VMH, KEGG or MetaCyc, so a group may be only a fragment of its pathway.
Gene identifiers with a prefix, such as app:CAP2UW1_2506, appear to be sequence matches in KEGG and can belong to other species.

- S-Citramalate + Succinyl-CoA <-> L-Citramalyl-CoA + Succinate in the cytosol. Succinyl-CoA:citramalate CoA-transferase (EC 2.8.3.7), encoded by app:CAP2UW1_2506 or rrs:RoseRS_4175 or fal:FRAAL3412 or rca:Rcas_0910.
- Succinyl-CoA + Itaconate <-> Succinate + Itaconyl-CoA in the cytosol. Succinyl-CoA:citramalate CoA-transferase (EC 2.8.3.20, 2.8.3.7), encoded by fal:FRAAL3412.
- Itaconate + ATP + CoA <-> Itaconyl-CoA + ADP + Phosphate in the cytosol. Itaconate--CoA ligase (ADP-forming) (EC 6.2.1.5), encoded by nsr:NS506_01501 or nsr:NS506_01500.
- L-Citramalyl-CoA <-> H2O + Itaconyl-CoA in the cytosol. (3S)-Citramalyl-Coa Hydro-Lyase (Itaconyl-Coa-Forming) (EC 4.2.1.56), encoded by mip:AXH82_14610.
- H+ + cis-Aconitate -> Itaconate + CO2 in the cytosol. cis-Aconitate carboxy-lyase (EC 4.1.1.6), encoded by thef:E1B22_01010.

Subsystem: C5-Branched dibasic acid metabolism